A KEGG organism pathway
Organism: Cyanobacterium stanieri (Prokaryotes > Bacteria > Cyanobacteriota > Cyanobacterium)
Projected from a reference pathway through KEGG orthologs, so not all of it need apply to this organism.

## Reactions
  L-Glutamate => L-Glutamyl 5-phosphate. ATP + L-Glutamate <=> ADP + L-Glutamyl 5-phosphate (R00239, EC 2.7.2.11). Catalysed by glutamate 5-kinase: Cyast_1877.
  L-Glutamyl 5-phosphate => L-Glutamate 5-semialdehyde. L-Glutamate 5-semialdehyde + Orthophosphate + NADP+ <=> L-Glutamyl 5-phosphate + NADPH + H+ (R03313, EC 1.2.1.41). Catalysed by glutamate-5-semialdehyde dehydrogenase: Cyast_1259, Cyast_2274.

The pathway described above: Carbapenem biosynthesis - Cyanobacterium stanieri
KEGG pathway csn00332
Class: Metabolism > Biosynthesis of other secondary metabolites
